# Cpt1a
Organism: Mus musculus (translated from human by orthology)
Evidence: text mining, prediction, high-throughput screens or automatic expansion of pathway diagrams; not curated as such by hand
Identifier: P97742
Protein name: Carnitine O-palmitoyltransferase 1, liver isoform

Text-mined or predicted regulation:
1. Cebpb (CCAAT/enhancer-binding protein beta) induces transcription of Cpt1a [ExTRI; PMID 20627112, 21586575]
2. Foxa2 (Hepatocyte nuclear factor 3-beta) induces transcription of Cpt1a [ExTRI; PMID 17267396]
3. Hnf4a (Hepatocyte nuclear factor 4-alpha) induces transcription of Cpt1a [ExTRI, PAZAR, DoRothEA confidence D; PMID 12107181]
4. Mef2a (Myocyte-specific enhancer factor 2A) induces transcription of Cpt1a [ExTRI; PMID 15356291]
5. Mef2c induces transcription of Cpt1a [ExTRI; PMID 15356291]
6. Nr1i2 (Nuclear receptor subfamily 1 group I member 2) induces transcription of Cpt1a [ExTRI, GEREDB; PMID 17267396]
7. Nr4a1 (Nuclear receptor subfamily 4 group A member 1) induces transcription of Cpt1a [ExTRI; PMID 22310716]
8. Pax3 induces transcription of Cpt1a [ExTRI; PMID 22533991]
9. Transcription factors without a cited paper, each regulates transcription of Cpt1a: Ar [RegNetwork, TRED, DoRothEA confidence D]; Bhlhe22, Bhlhe40, E2f6, Esrra, Fli1, Grhl2, Hbp1, Hhex, Irf2, Kdm5b, Klf1, Mbd1, Mbd3, Mnt, Ncoa2, Nfya, Nfyb, Nrf1, Prdm14, Snai2, Sox9, Tcf12, Tcf3, Tcf4, Thap1, Usf1, Usf2, Znf639 [ReMap, DoRothEA confidence D]; Cebpa, Ctcf, Egr1, Ets1, Fos, Foxa1, Foxp1, Gata3, Mitf, Spi1, Stat1, Tfap2c [PAZAR, DoRothEA confidence D]; Esr1 [PAZAR, ReMap, DoRothEA confidence B]